FMN biosynthesis in Phtheirospermum japonicum

Class: Cofactor biosynthesis. Proteins placed by automatic annotation (unreviewed entries).

Other members. Genes: PHJA_002325300 (A0A830D0Z3)
